Adenosylcobalamin biosynthesis in Streptosporangium becharense

Class: Cofactor biosynthesis. Proteins placed by automatic annotation (unreviewed entries).

Sub-pathway: cob(II)yrinate a,c-diamide from precorrin-2 (aerobic route)
Step 9 of 10: hydrogenobyrinic acid a,c-diamide synthase (glutamine-hydrolyzing) (EC 6.3.5.9). Genes: cobB (F4562_000888, A0A7W9MEU3)
  hydrogenobyrinate + 2 L-glutamine + 2 ATP + 2 H2O = hydrogenobyrinate a,c-diamide + 2 L-glutamate + 2 ADP + 2 phosphate + 2 H(+) [RHEA:12544]

Sub-pathway: cob(II)yrinate a,c-diamide from sirohydrochlorin (anaerobic route)
Step 6 of 10: cobalt-precorrin-5B (C(1))-methyltransferase (EC 2.1.1.195). Genes: cbiD (F4562_006574, A0A7W9MJQ9)
  Co-precorrin-5B + S-adenosyl-L-methionine = Co-precorrin-6A + S-adenosyl-L-homocysteine [RHEA:26285]

Sub-pathway: adenosylcobalamin from cob(II)yrinate a,c-diamide
Step 2 of 7: corrinoid adenosyltransferase (EC 2.5.1.17). Genes: F4562_002167 (A0A7W9IE96)
  2 cob(II)alamin + reduced [electron-transfer flavoprotein] + 2 ATP = 2 adenosylcob(III)alamin + 2 triphosphate + oxidized [electron-transfer flavoprotein] + 3 H(+) [RHEA:28671]
  2 cob(II)yrinate a,c diamide + reduced [electron-transfer flavoprotein] + 2 ATP = 2 adenosylcob(III)yrinate a,c-diamide + 2 triphosphate + oxidized [electron-transfer flavoprotein] + 3 H(+) [RHEA:11528]
Step 5 of 7: adenosylcobinamide-phosphate guanylyltransferase (EC 2.7.7.62); adenosylcobinamide kinase (EC 2.7.1.156). Genes: F4562_001523 (A0A7W9IDH8)
  adenosylcob(III)inamide phosphate + GTP + H(+) = adenosylcob(III)inamide-GDP + diphosphate [RHEA:22712]
  adenosylcob(III)inamide + ATP = adenosylcob(III)inamide phosphate + ADP + H(+) [RHEA:15769]
  adenosylcob(III)inamide + GTP = adenosylcob(III)inamide phosphate + GDP + H(+) [RHEA:15765]
Step 7 of 7: adenosylcobinamide-GDP ribazoletransferase (EC 2.7.8.26). Genes: cobS (F4562_001524, A0A7W9ID44)
  alpha-ribazole + adenosylcob(III)inamide-GDP = adenosylcob(III)alamin + GMP + H(+) [RHEA:16049]
  alpha-ribazole 5'-phosphate + adenosylcob(III)inamide-GDP = adenosylcob(III)alamin 5'-phosphate + GMP + H(+) [RHEA:23560]

Not placed at a step:
Other members. Genes: cobQ (F4562_005004, A0A7W9IJN9), cobD (F4562_005003, A0A7W9IJV2), F4562_006577 (A0A7W9IML2), F4562_006572 (A0A7W9MJW9), F4562_006573 (A0A7W9MKA1), F4562_006575 (A0A7W9MKD4), F4562_006576 (A0A7W9MKH6)
